One subsystem of phaeogem Schizocladia ischiensis, a genome-scale metabolic model of Schizocladia ischiensis: 3 reactions and 12 genes.

- a 7,8-dihydrofolate + NADPH + H+ -> a tetrahydrofolate + NADP+ in the cytosol. 5,6,7,8-Tetrahydrofolate:NADP+ oxidoreductase, encoded by (S_ischiensis_contig1_162_1) or (S_ischiensis_contig3_9579_1) or (S_ischiensis_contig41_12489_1).
- L-serine + a tetrahydrofolate <-> glycine + a 5,10-methylenetetrahydrofolate + H2O in the cytosol. 5,10-Methylenetetrahydrofolate:glycine hydroxymethyltransferase, encoded by (S_ischiensis_contig5_14214_1) or (S_ischiensis_contig10_1558_1) or (S_ischiensis_contig3_8974_1) or (S_ischiensis_contig3_8974_1 and S_ischiensis_contig5_14214_1).
- a 5,10-methylenetetrahydrofolate + dUMP -> dTMP + a 7,8-dihydrofolate in the cytosol. 5,10-Methylenetetrahydrofolate:dUMP C-methyltransferase, encoded by (S_ischiensis_contig41_12646_1) or (S_ischiensis_contig1_162_1) or (S_ischiensis_contig3_9579_1) or (S_ischiensis_contig10_1628_1) or (S_ischiensis_contig39_11736_1) or (S_ischiensis_contig8_19789_1 and S_ischiensis_contig8_19790_1) or (S_ischiensis_contig8_19236_1).

Subsystem: dTMP de novo biosynthesis (mitochondrial)